CTP biosynthesis via salvage pathway in Pseudocercospora fuligena

Class: Pyrimidine metabolism. Proteins placed by automatic annotation (unreviewed entries).

Sub-pathway: CTP from cytidine
Step 1 of 3: uridine/cytidine kinase (EC 2.7.1.48). Genes: HII31_04504 (A0A8H6RN30)
  cytidine + ATP = CMP + ADP + H(+) [RHEA:24674]
  uridine + ATP = UMP + ADP + H(+) [RHEA:16825]
